Menaquinone biosynthesis in Bdellovibrio bacteriovorus

Class: Quinol/quinone metabolism. Proteins placed by automatic annotation (unreviewed entries).

Sub-pathway: menaquinol from 1,4-dihydroxy-2-naphthoate
Step 1 of 2: 1,4-dihydroxy-2-naphthoate polyprenyltransferase (EC 2.5.1.74). Genes: menA (AZI86_09185, A0A150WRN2)
  an all-trans-polyprenyl diphosphate + 1,4-dihydroxy-2-naphthoate + H(+) = a 2-demethylmenaquinol + CO2 + diphosphate [RHEA:26478]
Step 2 of 2: demethylmenaquinone methyltransferase (EC 2.1.1.163). Genes: menG (AZI86_04310, A0A150WPJ8)
  a 2-demethylmenaquinol + S-adenosyl-L-methionine = a menaquinol + S-adenosyl-L-homocysteine + H(+) [RHEA:42640]

Not placed at a step:
Member: 2-succinyl-5-enolpyruvyl-6-hydroxy-3-cyclohexene-1-carboxylic-acid synthase (EC 2.2.1.9). Genes: menD (AZI86_04295, A0A150WTC8)
  isochorismate + 2-oxoglutarate + H(+) = 5-enolpyruvoyl-6-hydroxy-2-succinyl-cyclohex-3-ene-1-carboxylate + CO2 [RHEA:25593]
Member: 1,4-dihydroxy-2-naphthoyl-CoA synthase (EC 4.1.3.36). Genes: menB (AZI86_04350, A0A150WP56)
  2-succinylbenzoyl-CoA + H(+) = 1,4-dihydroxy-2-naphthoyl-CoA + H2O [RHEA:26562]
